# Arachidonic acid metabolism - Agaricus bisporus var. burnettii JB137-S8
KEGG pathway abp00590
Organism: Agaricus bisporus var. burnettii JB137-S8 (Eukaryotes > Fungi > Basidiomycetes > Agaricomycetes)
Projected from a reference pathway through KEGG orthologs, so not all of it need apply to this organism.
Class: Metabolism > Lipid metabolism

Reactions:
  Leukotriene A4 => Leukotriene B4. Leukotriene A4 + H2O <=> Leukotriene B4 (R03057, EC 3.3.2.6). Catalysed by leukotriene-A4 hydrolase: AGABI1DRAFT_103588 (AGABI1DRAFT103588).
  Leukotriene C4 => Leukotriene D4. Leukotriene C4 + H2O <=> Leukotriene D4 + L-Glutamate (R09875, EC 3.4.19.14). Catalysed by gamma-glutamyltranspeptidase / glutathione hydrolase / leukotriene-C4 hydrolase: AGABI1DRAFT_71574 (AGABI1DRAFT71574).
  14,15-EET => 14,15-DHET. 14,15-EET + H2O <=> 14,15-DHET (R07108, EC 3.3.2.10). Catalysed by soluble epoxide hydrolase / lipid-phosphate phosphatase: AGABI1DRAFT_110229 (AGABI1DRAFT110229), AGABI1DRAFT_38499 (AGABI1DRAFT38499), AGABI1DRAFT_70817 (AGABI1DRAFT70817).
  11,12-EET => 11,12-DHET. 11,12-EET + H2O <=> 11,12-DHET (R07109, EC 3.3.2.10). Catalysed by soluble epoxide hydrolase / lipid-phosphate phosphatase: AGABI1DRAFT_110229, AGABI1DRAFT_38499, AGABI1DRAFT_70817.
  8,9-EET => 8,9-DHET. 8,9-EET + H2O <=> 8,9-DHET (R07110, EC 3.3.2.10). Catalysed by soluble epoxide hydrolase / lipid-phosphate phosphatase: AGABI1DRAFT_110229, AGABI1DRAFT_38499, AGABI1DRAFT_70817.
  5,6-EET => 5,6-DHET. 5,6-EET + H2O <=> 5,6-DHET (R07111, EC 3.3.2.10). Catalysed by soluble epoxide hydrolase / lipid-phosphate phosphatase: AGABI1DRAFT_110229, AGABI1DRAFT_38499, AGABI1DRAFT_70817.
